A KEGG organism pathway
Organism: Caulobacter segnis (Prokaryotes > Bacteria > Alphaproteobacteria > Caulobacter)
Projected from a reference pathway through KEGG orthologs, so not all of it need apply to this organism.

[Reaction sequence 1 (genes listed for only part of it)]
(1) Tetrahydrofolate <=> 5,10-Methylenetetrahydrofolate. 5,10-Methylenetetrahydrofolate + Glycine + H2O <=> Tetrahydrofolate + L-Serine (R00945, EC 2.1.2.1). Catalysed by glycine hydroxymethyltransferase: Cseg_1657.
(2) 5,10-Methylenetetrahydrofolate <=> 5,10-Methenyltetrahydrofolate. 5,10-Methylenetetrahydrofolate + NADP+ <=> 5,10-Methenyltetrahydrofolate + NADPH (R01220, EC 1.5.1.5). Catalysed by methylenetetrahydrofolate dehydrogenase (NADP+) / methenyltetrahydrofolate cyclohydrolase: Cseg_2667.
(3) 5,10-Methenyltetrahydrofolate <=> 10-Formyltetrahydrofolate. 5,10-Methenyltetrahydrofolate + H2O <=> 10-Formyltetrahydrofolate + H+ (R01655, EC 3.5.4.9). Catalysed by methylenetetrahydrofolate dehydrogenase (NADP+) / methenyltetrahydrofolate cyclohydrolase: Cseg_2667.
(4) 10-Formyltetrahydrofolate <=> Tetrahydrofolate. Reaction R00943. No gene is listed for this step.

[Reaction sequence 2 (genes listed for only part of it)]
(1) L-Methionine => S-Adenosyl-L-methionine. Orthophosphate + Diphosphate + S-Adenosyl-L-methionine <=> ATP + L-Methionine + H2O (R00177, EC 2.5.1.6). Catalysed by S-adenosylmethionine synthetase: Cseg_0024.
(2) S-Adenosyl-L-methionine => S-Adenosyl-L-homocysteine. S-Adenosyl-L-methionine + DNA cytosine <=> S-Adenosyl-L-homocysteine + 5-Methylcytosine in DNA (R04858, EC 2.1.1.37). Catalysed by DNA (cytosine-5)-methyltransferase 1: Cseg_0449, Cseg_4113.
(3) S-Adenosyl-L-homocysteine => L-Homocysteine. S-Adenosyl-L-homocysteine + H2O <=> Adenosine + L-Homocysteine (R00192, EC 3.13.2.1). Catalysed by adenosylhomocysteinase: Cseg_0217.
(4) L-Serine + L-Homocysteine => L-Cystathionine. Reaction R01290. No gene is listed for this step.

[Further reactions]
* Betaine aldehyde => Betaine. Betaine aldehyde + NAD+ + H2O <=> Betaine + NADH + 2 H+ (R02565, EC 1.2.1.8). Catalysed by betaine-aldehyde dehydrogenase: Cseg_1720.
* Betaine aldehyde => Betaine. Betaine aldehyde + NADP+ + H2O <=> Betaine + NADPH + 2 H+ (R02566, EC 1.2.1.8). Catalysed by betaine-aldehyde dehydrogenase: Cseg_1720.
* 5-Methyltetrahydrofolate <=> Tetrahydrofolate. 5-Methyltetrahydrofolate + L-Homocysteine <=> Tetrahydrofolate + L-Methionine (R00946, EC 2.1.1.13). Catalysed by 5-methyltetrahydrofolate--homocysteine methyltransferase: Cseg_1282, Cseg_1283.
* Tetrahydrofolate <=> 5,10-Methylenetetrahydrofolate. [Protein]-S8-aminomethyldihydrolipoyllysine + Tetrahydrofolate <=> Dihydrolipoylprotein + 5,10-Methylenetetrahydrofolate + Ammonia (R04125, EC 2.1.2.10). Catalysed by glycine cleavage system T protein (aminomethyltransferase): Cseg_0335.
* Dihydrofolate <=> Tetrahydrofolate. Tetrahydrofolate + NAD+ <=> Dihydrofolate + NADH + H+ (R00936, EC 1.5.1.3). Catalysed by dihydrofolate reductase: Cseg_1294.
* Dihydrofolate <=> Tetrahydrofolate. Tetrahydrofolate + NADP+ <=> Dihydrofolate + NADPH + H+ (R00939, EC 1.5.1.3). Catalysed by dihydrofolate reductase: Cseg_1294.
* 5,10-Methylenetetrahydrofolate => 5-Methyltetrahydrofolate. 5-Methyltetrahydrofolate + NAD+ <=> 5,10-Methylenetetrahydrofolate + NADH + H+ (R07168, EC 1.5.1.54). Catalysed by methylenetetrahydrofolate reductase (NADH): Cseg_1280.
* 5,10-Methenyltetrahydrofolate => Folinic acid. Folinic acid <=> 5,10-Methenyltetrahydrofolate + H2O (R02300, EC 2.1.2.10). Catalysed by glycine cleavage system T protein (aminomethyltransferase): Cseg_0335.
* Folinic acid => 5,10-Methenyltetrahydrofolate. ATP + Folinic acid + H+ <=> ADP + Orthophosphate + 5,10-Methenyltetrahydrofolate (R02301, EC 6.3.3.2). Catalysed by 5-formyltetrahydrofolate cyclo-ligase: Cseg_0674.
* 5,10-Methenyltetrahydrofolate => Tetrahydrofolate. 5'-Phosphoribosylglycinamide + 5,10-Methenyltetrahydrofolate + H2O <=> 5'-Phosphoribosyl-N-formylglycinamide + Tetrahydrofolate (R04326, EC 2.1.2.2). Catalysed by phosphoribosylglycinamide formyltransferase 1: Cseg_2273.
* 10-Formyltetrahydrofolate => Tetrahydrofolate. 10-Formyltetrahydrofolate + H2O <=> Formate + Tetrahydrofolate (R00944, EC 3.5.1.10). Catalysed by formyltetrahydrofolate deformylase: Cseg_4119.
* 10-Formyltetrahydrofolate <=> Tetrahydrofolate. 10-Formyltetrahydrofolate + 5'-Phosphoribosylglycinamide <=> Tetrahydrofolate + 5'-Phosphoribosyl-N-formylglycinamide (R04325, EC 2.1.2.2). Catalysed by phosphoribosylglycinamide formyltransferase 1: Cseg_2273.
* 10-Formyltetrahydrofolate <=> Tetrahydrofolate. 10-Formyltetrahydrofolate + 1-(5'-Phosphoribosyl)-5-amino-4-imidazolecarboxamide <=> Tetrahydrofolate + 1-(5'-Phosphoribosyl)-5-formamido-4-imidazolecarboxamide (R04560, EC 2.1.2.3). Catalysed by phosphoribosylaminoimidazolecarboxamide formyltransferase / IMP cyclohydrolase: Cseg_0081.
* Folate => Tetrahydrofolate. Tetrahydrofolate + 2 NAD+ <=> Folate + 2 NADH + 2 H+ (R00937, EC 1.5.1.3). Catalysed by dihydrofolate reductase: Cseg_1294.
* Folate => Tetrahydrofolate. Tetrahydrofolate + 2 NADP+ <=> Folate + 2 NADPH + 2 H+ (R00940, EC 1.5.1.3). Catalysed by dihydrofolate reductase: Cseg_1294.
* Folate <=> Dihydrofolate. Dihydrofolate + NAD+ <=> Folate + NADH + H+ (R02235, EC 1.5.1.3). Catalysed by dihydrofolate reductase: Cseg_1294.
* Folate <=> Dihydrofolate. Dihydrofolate + NADP+ <=> Folate + NADPH + H+ (R02236, EC 1.5.1.3). Catalysed by dihydrofolate reductase: Cseg_1294.

[Other genes on the map]
* Cseg_0337: Glycine dehydrogenase (decarboxylating) [K00282; EC 1.4.4.2]
* Cseg_0338: Glycine dehydrogenase (decarboxylating) [K00283; EC 1.4.4.2]
* Cseg_1971: dihydrolipoamide dehydrogenase [K00382; EC 1.8.1.4]
* Cseg_3801: dihydrolipoamide dehydrogenase [K00382; EC 1.8.1.4]
* Cseg_0336: glycine cleavage system H protein [K02437]

This pathway is One carbon pool by folate - Caulobacter segnis.
KEGG pathway cse00670
Class: Metabolism > Metabolism of cofactors and vitamins

[Modules complete in this genome]
* Tetrahydrofolate biosynthesis, GTP => THF (M00126)
* Glycine cleavage system (M00621)
